Homologous recombination - Microbacterium lemovicicum
KEGG pathway mlv03440
Organism: Microbacterium lemovicicum (Prokaryotes > Bacteria > Actinomycetota > Microbacterium)
The steps and any description are KEGG's general ones. This genome's genes are matched to them by orthology.
Class: Genetic Information Processing > Replication and repair

Homologous recombination (HR) is essential for the accurate repair of DNA double-strand breaks (DSBs), potentially lethal lesions. HR takes place in the late S-G2 phase of the cell cycle and involves the generation of a single-stranded region of DNA, followed by strand invasion, formation of a Holliday junction, DNA synthesis using the intact strand as a template, branch migration and resolution. It is investigated that RecA/Rad51 family proteins play a central role. The breast cancer susceptibility protein Brca2 and the RecQ helicase BLM (Bloom syndrome mutated) are tumor suppressors that maintain genome integrity, at least in part, through HR.

Genes
* ssb2 (CVS47_01598): Single-stranded DNA-binding protein 2 [K03111]
* ssb (CVS47_03336): Single-stranded DNA-binding protein [K03111]
* recF_1 (CVS47_00003): DNA replication and repair protein RecF [K03629]
* recO (CVS47_01512): DNA repair protein RecO [K03584]
* recR (CVS47_02356): Recombination protein RecR [K06187]
* recA (CVS47_01070): Protein RecA [K03553]
* polA_1 (CVS47_01337): DNA polymerase I [K02335; EC 2.7.7.7]
* ruvA (CVS47_01396): Holliday junction ATP-dependent DNA helicase RuvA [K03550]
* ruvB (CVS47_01395): Holliday junction ATP-dependent DNA helicase RuvB [K03551; EC 5.6.2.4]
* ruvC (CVS47_01397): Crossover junction endodeoxyribonuclease RuvC [K01159; EC 3.1.21.10]
* recG (CVS47_01671): ATP-dependent DNA helicase RecG [K03655; EC 5.6.2.4]
* recD2_4 (CVS47_02189): ATP-dependent RecD-like DNA helicase [K03581; EC 3.1.11.5]
* dnaE1 (CVS47_01186): DNA polymerase III subunit alpha [K02337; EC 2.7.7.7]
* dnaN (CVS47_00002): DNA polymerase III subunit beta [K02338; EC 2.7.7.7]
* dnaX_2 (CVS47_02357): DNA polymerase III subunit gamma/tau [K02343; EC 2.7.7.7]
* CVS47_01532: hypothetical protein [K02340; EC 2.7.7.7]
* dnaX_1 (CVS47_02314): DNA polymerase III subunit tau [K02341; EC 2.7.7.7]
* polC_1 (CVS47_01266): DNA polymerase III PolC-type [K02342; EC 2.7.7.7]
* polC_2 (CVS47_01926): DNA polymerase III PolC-type [K02342; EC 2.7.7.7]
* priA (CVS47_01358): putative primosomal protein N' [K04066; EC 5.6.2.4]
